L-alanine degradation via dehydrogenase pathway in Kribbella voronezhensis

Class: Amino-acid degradation. Proteins placed by automatic annotation (unreviewed entries).

Sub-pathway: NH(3) and pyruvate from L-alanine
Step 1 of 1: alanine dehydrogenase (EC 1.4.1.1). Genes: EV138_7056 (A0A4R7STW0)
  L-alanine + NAD(+) + H2O = pyruvate + NH4(+) + NADH + H(+) [RHEA:18405]
